Organism: Daucus carota

Inferred computationally, by protein orthology, from the curated rice pathway; names of forms and residue numbers follow that pathway's proteins.

Steps, following the curated links (steps without a link are placed after those that make their inputs):

Step 1. mannosyl-(N-acetylglucosaminyl)2-diphosphodolichol+GDP-D-mannose->(mannosyl)2-(N-acetylglucosaminyl)2-diphosphodolichol+GDP
Reaction: mannosyl-(N-acetylglucosaminyl)2-diphosphodolichol + GDP-Man -> (mannosyl)2-(N-acetylglucosaminyl)2-diphosphodolichol + GDP
Location: cytosol
Catalyst: Mannosyltransferase II, GDP-Man:Man(1)GlcNAc(2)-PP-Dol alpha-1,3-mannosyltransferase activity (EC 2.4.1.132)
Where:
  GDP-Man = GDP-alpha-D-mannose(2-)
  Mannosyltransferase II = any of LOC108199882, LOC108214380
Leads to: step 2

Step 2. (mannosyl)2-(N-acetylglucosaminyl)2-diphosphodolichol+GDP-D-mannose->(mannosyl)3-(N-acetylglucosaminyl)2-diphosphodolichol+GDP
Reaction: (mannosyl)2-(N-acetylglucosaminyl)2-diphosphodolichol + GDP-Man -> (mannosyl)3-(N-acetylglucosaminyl)2-diphosphodolichol + GDP
Location: cytosol
Catalyst: Mannosyltransferase II

Step 3. (mannosyl)6-(N-acetylglucosaminyl)2-diphosphodolichol+dolichyl beta-D-mannosyl phosphate->(mannosyl)7-(N-acetylglucosaminyl)2-diphosphodolichol+dolichyl-phosphate
Reaction: (mannosyl)6-(N-acetylglucosaminyl)2-diphosphodolichol + dolichyl beta-D-mannosyl phosphate -> (mannosyl)7-(N-acetylglucosaminyl)2-diphosphodolichol + dolichyl-phosphate
Location: cytosol
Catalyst: Mannosyltransferase II

Step 4. (mannosyl)8-(N-acetylglucosaminyl)2-diphosphodolichol+dolichyl beta-D-mannosyl phosphate->(mannosyl)9-(N-acetylglucosaminyl)2-diphosphodolichol+dolichyl-phosphate
Reaction: (mannosyl)8-(N-acetylglucosaminyl)2-diphosphodolichol + dolichyl beta-D-mannosyl phosphate -> (mannosyl)9-(N-acetylglucosaminyl)2-diphosphodolichol + dolichyl-phosphate
Location: cytosol
Catalyst: Mannosyltransferase II

Step 5. UDP-N-acetylglucosamine--dolichyl-phosphate N-acetylglucosaminephosphotransferase
Reaction: dolichyl-phosphate + UDP-GlcNAc -> N-acetylglucosaminyl-diphosphodolichol + UMP
Location: cytosol
Catalyst: Homologues of UDP-N-acetylglucosamine--dolichyl-phosphate N-acetylglucosaminephosphotransferase (LOC_OS07G46640.1), UDP-N-acetylglucosamine-dolichyl-phosphate N-acetylglucosaminephosphotransferase activity (EC 2.7.8.15)
Where:
  UDP-GlcNAc = UDP-N-acetyl-alpha-D-glucosamine(2-)
  UMP = uridine 5'-monophosphate(2-)
  Homologues of UDP-N-acetylglucosamine--dolichyl-phosphate N-acetylglucosaminephosphotransferase (LOC_OS07G46640.1) = any of DCAR_016970, LOC108224420

Genes (4): DCAR_016970, LOC108199882, LOC108214380, LOC108224420

These steps make up the pathway: Dolichyl-diphosphooligosaccharide biosynthesis
Plant Reactome R-DCA-1119573; GO: oligosaccharide biosynthetic process (GO:0009312)

Parent pathway: Carbohydrate metabolism